Folate biosynthesis in Candidatus Vesicomyosocius okutanii HA

Genome GCF_000010405.1 (Gammaproteobacteria); 7 of 9 orthologous groups present.

- FolE2, GTP cyclohydrolase II (COG1469; EC 3.5.4.16): COSY_RS01415 (WP_011929685.1, 264 aa)
- NIF3, GTP cyclohydrolase II (COG0327; EC 3.5.4.16): COSY_RS04285 (WP_011930226.1, 246 aa)
- FolB, Dihydroneopterin aldolase (COG1539; EC 4.1.2.25): COSY_RS04310 (WP_011930231.1, 117 aa)
- FolK, 7,8-dihydro-6-hydroxymethylpterin-pyrophosphokinase (COG0801; EC 2.7.6.3): COSY_RS01890 (WP_011929775.1, 157 aa), COSY_RS04305 (WP_231837128.1, 166 aa)
- FolP, Dihydropteroate synthase (COG0294; EC 2.5.1.15): COSY_RS00685 (WP_011929543.1, 267 aa)
- FolC, Folylpolyglutamate synthase/Dihydrofolate synthase (COG0285; EC 6.3.2.12;EC 6.3.2.17): COSY_RS04510 (WP_011930268.1, 404 aa)
- FolA, Dihydrofolate reductase (COG0262; EC 1.5.1.3): COSY_RS04635 (WP_011930288.1, 163 aa)
Not found in this genome: FolE (COG0302), PhoA (COG1785)
